Organism: Chlamydomonas reinhardtii
Source: ChlamyCyc 9.0 (computationally predicted pathway/genome database)

Steps:
1. aldehydo-D-ribose 5-phosphate + D-glyceraldehyde 3-phosphate + L-glutamine => H+ + pyridoxal 5'-phosphate + L-glutamate + phosphate + 3 H2O (EC 4.3.3.6)
   enzyme: pyridoxal 5'-phosphate synthase, encoded by Cre03.g167051, Cre15.g643550; evidence: computational

Genes (2): Cre03.g167051, Cre15.g643550

The pathway described above is: pyridoxal 5'-phosphate biosynthesis II

Identifier: PWY-6466
Synonyms: vitamin B6 biosynthesis
Pathway class: Vitamin B6 Biosynthesis
Linked pathways: D-glyceraldehyde 3-phosphate -> Glycolysis; D-ribose 5-phosphate -> pentose phosphate pathway (non-oxidative branch); L-glutamine -> L-glutamine biosynthesis I
Evidence: computational
References: PMID 8883380, 17469227

Summary:
Supporting evidence for this pathway in Chlamydomonas reinhardtii: Enzyme(s) that catalyzes one or more of the key reactions in this pathway were predicted in Chlamydomonas reinhardtii.

Summary from MetaCyc:

General Background

Vitamin B6 is a group term for pyridoxal (PL), pyridoxine (PN), pyridoxamine (PM) and their 5'-phosphorylated derivatives pyridoxal 5'-phosphate (PLP), pyridoxine 5'-phosphate (PNP) and pyridoxamine 5'-phosphate (PMP), which are also referred to as vitamers. Pyridoxal 5'-phosphate (PLP) is the biochemically active form, and is an essential cofactor in all living systems [PMID 7748903]. It plays an important role in amino acid and carbohydrate metabolism and has recently been implicated in singlet oxygen resistance [PMID 11701851]. Most bacteria, archaebacteria, fungi, and plants synthesize PLP in a single reaction, as described in pyridoxal 5'-phosphate biosynthesis II, although some bacteria, such as Escherichia coli, use a longer, more complex pathway (pyridoxal 5'-phosphate biosynthesis I) [PMID 9696782, 12896974]. Animals do not synthesize this compound, making it an essential nutrient in their diet.

PLP is an essential cofactor of numerous metabolic enzymes, predominantly in amino acid metabolism. It is one of the most versatile cofactors and participates in transamination, decarboxylation, racemization, Cα-Cβ cleavage and α-β elimination reactions. In humans this vitamin has a role in numerous functions ranging from modulation of hormone function to potent antioxidant activity.

About This Pathway

The reaction is catalyzed by the pyridoxal 5'-phosphate synthase complex, a dimeric complex that includes two different subunits [PMID 16030023]. The glutamine hydrolase subunit (encoded by G-11883) catalyzes the hydrolysis of L-glutamine, producing L-glutamate and ammonia [PMID 14585832]. The ammonia is not released from the enzyme - instead, it is channeled to the active site of the synthase subunit (G-11882) by a 100Å tunnel.

The synthase subunit (Pdx1, G-11882) condenses the ammonium with D-ribose 5-phosphate and D-glyceraldehyde 3-phosphate in a complex series of reactions and produces pyridoxal 5'-phosphate [PMID 18271580].

The purified proteins have been used in vitro in a reconstituted system [PMID 15771487], and a detailed model for the enzyme's mechanism has been suggested [PMID 17189272, 18271580, 18260082, 18516049].

The formation of pyridoxal 5'-phosphate in Saccharomyces cerevisiae also happens independent of 1-deoxy-D-xylulose 5-phosphate (DXP). The pyridoxal 5'-phosphate synthase complex consists of two subunits, i.e. pyridoxal 5'-phosphate synthase encoded by SNZ1 catalyzing the final formation of pyridoxal 5'-phosphate and a glutaminase encoded by SNO1 providing the ammonia which is the source for the ring nitrogen. It has been demonstrated that the pyridoxal 5'-phosphate synthase not only catalyzes the final formation of pyridoxal 5'-phosphate but also carries out the isomerization of glycerone phosphate to D-glyceraldehyde 3-phosphate and D-ribose 5-phosphate to D-ribulose 5-phosphate, the latter being the preferred substrates for the pyridoxal 5'-phosphate synthase. The enzyme has been crystallized and characterized with regard to structure and reaction sequence [PMID 19523954, 20919991]. The gene encoding the glutaminase, i.e. SNO1 has been demonstrated to only exhibit glutaminase activity when expressed in complex with SNZ1 [PMID 14764090]. From the 3 members in both the SNZ and SNO gene families only the pair SNZ1/SNO1 have been shown to be co-regulated and involved in vitamin B6 (pyridoxal 5'-phosphate) formation [PMID 12271461, 12649274, 9791124].
